# adiponectin signaling pathway

Organism: Sus scrofa
Source: Rat Genome Database Pathway Ontology annotations
Evidence codes: ISO sequence orthology

Adiponectin signaling, by a hormone secreted by the adipose tissue, impacts on metabolic pathways such as glucose and lipid metabolism, possibly via activation of the AMPK pathway. Its deregulation has been linked to obesity, cardiovascular diseases, diabetes and metabolic syndrome.

Genes annotated directly (3):
- ADIPOQ (adiponectin, C1Q and collagen domain containing): ISO PMID:16823476
- ADIPOR1 (adiponectin receptor 1): ISO PMID:16823476
- ADIPOR2 (adiponectin receptor 2): ISO PMID:16823476; ISO PMID:18755807; ISO PMID:24797033

Identifier: PW:0000563
Parent terms: is a peptide and protein hormone signaling pathway
